L-tyrosine biosynthesis in Meiothermus ruber DSM 1279

Class: Amino-acid biosynthesis. Proteins placed by automatic annotation (unreviewed entries).

Sub-pathway: (4-hydroxyphenyl)pyruvate from prephenate (NAD(+) route)
Step 1 of 1: prephenate dehydrogenase (EC 1.3.1.12). Genes: Mrub_2103 (A0A806CU47)
  prephenate + NAD(+) = 3-(4-hydroxyphenyl)pyruvate + CO2 + NADH [RHEA:13869]
